Organism: Mesorhizobium sanjuanii. Proteins placed by automatic annotation (unreviewed entries).

Sub-pathway: 5-phospho-alpha-D-ribose 1-diphosphate from D-ribose 5-phosphate (route I)
Step 1 of 1: ribose-phosphate diphosphokinase (EC 2.7.6.1). Genes: prs (CN311_05245, A0A2A6FK67)
  D-ribose 5-phosphate + ATP = 5-phospho-alpha-D-ribose 1-diphosphate + AMP + H(+) [RHEA:15609]

Sub-pathway: 5-phospho-alpha-D-ribose 1-diphosphate from D-ribose 5-phosphate (route II)
Step 3 of 3: ribose 1,5-bisphosphate phosphokinase (EC 2.7.4.23). Genes: phnN (CN311_12035, A0A2A6FG16)
  alpha-D-ribose 1,5-bisphosphate + ATP = 5-phospho-alpha-D-ribose 1-diphosphate + ADP [RHEA:20109]

Not placed at a step:
Member: phosphopentomutase (EC 5.4.2.7). Genes: deoB (CN311_14235, A0A2A6FEM7)
  2-deoxy-alpha-D-ribose 1-phosphate = 2-deoxy-D-ribose 5-phosphate [RHEA:27658]
  alpha-D-ribose 1-phosphate = D-ribose 5-phosphate [RHEA:18793]

Pathway: 5-phospho-alpha-D-ribose 1-diphosphate biosynthesis (metabolic intermediate biosynthesis) in Mesorhizobium sanjuanii.
